# Biosynthesis of vancomycin group antibiotics - Cupriavidus pauculus
KEGG pathway cpau01055
Organism: Cupriavidus pauculus (Prokaryotes > Bacteria > Betaproteobacteria > Cupriavidus)
The steps and any description are KEGG's general ones. This genome's genes are matched to them by orthology.
Class: Metabolism > Metabolism of terpenoids and polyketides

Reactions:
* dTDP-glucose => dTDP-4-oxo-6-deoxy-D-glucose. dTDP-glucose <=> dTDP-4-oxo-6-deoxy-D-glucose + H2O (R06513, EC 4.2.1.46). Catalysed by dTDP-glucose 4,6-dehydratase: rfbB (EHF44_09220).
* (S)-4-Hydroxymandelate => 4-Hydroxyphenylglyoxylate. (S)-4-Hydroxymandelate + Oxygen <=> 4-Hydroxyphenylglyoxylate + Hydrogen peroxide (R06633, EC 1.1.3.46). Catalysed by 4-hydroxymandelate oxidase: EHF44_23235.

Compounds on the reference map, across all species:
L-Tyrosine; Malonyl-CoA; dTDP-glucose; 3-(4-Hydroxyphenyl)pyruvate; (S)-4-Hydroxymandelate; 4-Hydroxyphenylglyoxylate; dTDP-3,4-dioxo-2,6-dideoxy-D-glucose; Vancomycin; dTDP-4-oxo-6-deoxy-D-glucose; Chloroeremomycin; 3,5-Dihydroxy-phenylglycine; dTDP-3-amino-2,3,6-trideoxy-4-keto-D-glucose; dTDP-3-amino-2,3,6-trideoxy-C-methyl-D-erythro-hexopyranos-4-ulose; dTDP-L-4-oxovancosamine; dTDP-L-epivancosamine; dTDP-L-vancosamine; L-4-Hydroxyphenylglycine; 3,5-Dihydroxyphenylacetyl-CoA; 3,5-Dihydroxyphenylglyoxylate

Related pathways:
* Phenylalanine, tyrosine and tryptophan biosynthesis; Amino sugar and nucleotide sugar metabolism; Pyruvate metabolism
